Ribosome 50S subunit in Parviterribacteraceae bacterium J379

Genome GCA_024666565.1 (Actinomycetota); 31 of 33 orthologous groups present.

- RplA, Ribosomal protein L1 (COG0081): LRS13_24120 (UUY03712.1, 241 aa)
- RplB, Ribosomal protein L2 (COG0090): LRS13_23975 (UUY03686.1, 279 aa)
- RplC, Ribosomal protein L3 (COG0087): LRS13_23990 (UUY03689.1, 205 aa)
- RplD, Ribosomal protein L4 (COG0088): LRS13_23985 (UUY03688.1, 220 aa)
- RplE, Ribosomal protein L5 (COG0094): LRS13_23930 (UUY03680.1, 190 aa)
- RplF, Ribosomal protein L6P/L9E (COG0097): LRS13_23915 (UUY03677.1, 177 aa)
- RplI, Ribosomal protein L9 (COG0359): LRS13_03585 (UUY04628.1, 57 aa), LRS13_03590 (UUY06390.1, 99 aa)
- RplJ, Ribosomal protein L10 (COG0244): LRS13_24115 (UUY03711.1, 229 aa)
- RplK, Ribosomal protein L11 (COG0080): LRS13_24125 (UUY03713.1, 141 aa)
- RplL, Ribosomal protein L7/L12 (COG0222): LRS13_24110 (UUY03710.1, 126 aa)
- RplM, Ribosomal protein L13 (COG0102): LRS13_21155 (UUY03153.1, 144 aa)
- RplN, Ribosomal protein L14 (COG0093): LRS13_23940 (UUY03682.1, 122 aa)
- RplO, Ribosomal protein L15 (COG0200): LRS13_23895 (UUY06365.1, 156 aa)
- RplP, Ribosomal protein L16/L10AE (COG0197): LRS13_23955 (UUY03684.1, 138 aa)
- RplQ, Ribosomal protein L17 (COG0203): LRS13_23845 (UUY03665.1, 117 aa)
- RplR, Ribosomal protein L18 (COG0256): LRS13_23910 (UUY03676.1, 117 aa)
- RplT, Ribosomal protein L20 (COG0292): LRS13_16130 (UUY02235.1, 119 aa)
- RplU, Ribosomal protein L21 (COG0261): LRS13_20200 (UUY02978.1, 105 aa)
- RplV, Ribosomal protein L22 (COG0091): LRS13_23965 (UUY06367.1, 92 aa)
- RplW, Ribosomal protein L23 (COG0089): LRS13_23980 (UUY03687.1, 99 aa)
- RplX, Ribosomal protein L24 (COG0198): LRS13_23935 (UUY03681.1, 104 aa)
- RplY, Ribosomal protein L25 (general stress protein Ctc) (COG1825): LRS13_10115 (UUY05848.1, 221 aa)
- RpmA, Ribosomal protein L27 (COG0211): LRS13_20195 (UUY02977.1, 84 aa)
- RpmB, Ribosomal protein L28 (COG0227): LRS13_15445 (UUY02108.1, 63 aa)
- RpmC, Ribosomal protein L29 (COG0255): LRS13_23950 (UUY03683.1, 71 aa)
- RpmD, Ribosomal protein L30/L7E (COG1841): LRS13_23900 (UUY03675.1, 60 aa)
- RpmE, Ribosomal protein L31 (COG0254): LRS13_11820 (UUY06162.1, 69 aa)
- RpmF, Ribosomal protein L32 (COG0333): LRS13_15535 (UUY02125.1, 68 aa)
- RpmH, Ribosomal protein L34 (COG0230): LRS13_03890 (UUY04683.1, 44 aa)
- RpmI, Ribosomal protein L35 (COG0291): LRS13_16125 (UUY02234.1, 67 aa)
- RpmJ, Ribosomal protein L36 (COG0257): LRS13_23870 (UUY03670.1, 37 aa)
Not found in this genome: RplS (COG0335), RpmG (COG0267)
